L-leucine biosynthesis in Prauserella shujinwangii

Class: Amino-acid biosynthesis. Proteins placed by automatic annotation (unreviewed entries).

Sub-pathway: L-leucine from 3-methyl-2-oxobutanoate
Step 1 of 4: 2-isopropylmalate synthase (EC 2.3.3.13). Genes: leuA (B0I33_111260, A0A2T0LNI0)
  3-methyl-2-oxobutanoate + acetyl-CoA + H2O = (2S)-2-isopropylmalate + CoA + H(+) [RHEA:21524]
Step 2 of 4: 3-isopropylmalate dehydratase (EC 4.2.1.33). Genes: leuC (B0I33_104118, A0A2T0LWA3), leuD (B0I33_104119, A0A2T0LWA5)
  (2R,3S)-3-isopropylmalate = (2S)-2-isopropylmalate [RHEA:32287]
Step 3 of 4: 3-isopropylmalate dehydrogenase (EC 1.1.1.85). Genes: leuB (B0I33_104108, A0A2T0LWA2)
  (2R,3S)-3-isopropylmalate + NAD(+) = 4-methyl-2-oxopentanoate + CO2 + NADH [RHEA:32271]
Step 4 of 4: branched-chain-amino-acid transaminase (EC 2.6.1.42). Genes: B0I33_104315 (A0A2T0LWU0)
  L-isoleucine + 2-oxoglutarate = (S)-3-methyl-2-oxopentanoate + L-glutamate [RHEA:24801]
  L-leucine + 2-oxoglutarate = 4-methyl-2-oxopentanoate + L-glutamate [RHEA:18321]
  L-valine + 2-oxoglutarate = 3-methyl-2-oxobutanoate + L-glutamate [RHEA:24813]
